MapMan bin: Nucleotide metabolism > purines > GMP biosynthesis > IMP dehydrogenase (IMPDH)
Species: Glycine max
Database: MapMan bin assignment (MapMan store resource 533)
Identifier: 6.1.2.2
Parent bin: Nucleotide metabolism > purines > GMP biosynthesis

Genes assigned to this bin (2):
- IMPDH1 (inosine monophosphate dehydrogenase)
- LOC547628 (inosine-5'-monophosphate dehydrogenase)
